One subsystem of EMBL GEMs Nitratireductor pacificus pht 3B, a genome-scale metabolic model of Nitratireductor pacificus pht 3B: 20 reactions and 27 genes.
The model file names no subsystems; reactions are grouped by the subsystem or pathway that their identifiers have in BiGG, VMH, KEGG or MetaCyc, so a group may be only a fragment of its pathway.

reaction | equation | compartment | EC | gene rule | PMID
3-deoxy-D-arabino-heptulosonate 7-phosphate synthetase | D-Erythrose 4-phosphate + H2O + Phosphoenolpyruvate → 2-Dehydro-3-deoxy-D-arabino-heptonate 7-phosphate + Phosphate | cytosol | 2.5.1.54 | WP_008598022.1 | -
3-dehydroquinate synthase | 2-Dehydro-3-deoxy-D-arabino-heptonate 7-phosphate → 3-Dehydroquinate + Phosphate | cytosol | 4.2.3.4 | WP_008598911.1 | -
3-dehydroquinate dehydratase, irreversible | 3-Dehydroquinate → 3-Dehydroshikimate + H2O | cytosol | 4.2.1.10 | WP_008597507.1 or WP_008598737.1 | -
Shikimate dehydrogenase | 3-Dehydroshikimate + H+ + NADPH ⇌ NADP+ + Shikimate | cytosol | 1.1.1.282 | WP_008596494.1 | -
Shikimate kinase | ATP + Shikimate → ADP + H+ + Shikimate 5-phosphate | cytosol | 2.7.1.71 | WP_008598909.1 | -
3-phosphoshikimate 1-carboxyvinyltransferase | Phosphoenolpyruvate + Shikimate 5-phosphate ⇌ 5-O-(1-Carboxyvinyl)-3-phosphoshikimate + Phosphate | cytosol | 2.5.1.19 | WP_008596251.1 | -
Chorismate synthase | 5-O-(1-Carboxyvinyl)-3-phosphoshikimate → Chorismate + Phosphate | cytosol | 4.2.3.5 | WP_008595379.1 | -
Anthranilate synthase | Chorismate + L-Glutamine → Anthranilate + L-Glutamate + H+ + Pyruvate | cytosol | 4.1.3.27 | WP_008598558.1 | -
Anthranilate phosphoribosyltransferase | Anthranilate + 5-Phospho-alpha-D-ribose 1-diphosphate → Diphosphate + N-(5-Phospho-D-ribosyl)anthranilate | cytosol | 2.4.2.18 | WP_008597515.1 or WP_008598558.1 | -
Phosphoribosylanthranilate isomerase (irreversible) | N-(5-Phospho-D-ribosyl)anthranilate → 1-(2-Carboxyphenylamino)-1-deoxy-D-ribulose 5-phosphate | cytosol | 5.3.1.24 | WP_008596335.1 | -
Indole-3-glycerol-phosphate synthase | 1-(2-Carboxyphenylamino)-1-deoxy-D-ribulose 5-phosphate + H+ → C'-(3-Indolyl)-glycerol 3-phosphate + CO2 + H2O | cytosol | 4.1.1.48 | WP_008597516.1 | -
Tryptophan synthase (indoleglycerol phosphate) | C'-(3-Indolyl)-glycerol 3-phosphate + L-Serine → Glyceraldehyde 3-phosphate + H2O + L-Tryptophan | cytosol | 4.2.1.20 | WP_008596331.1 and WP_008596334.1 | -
Tryptophanase (L-tryptophan) | H2O + L-Tryptophan ⇌ Indole + Ammonium + Pyruvate | cytosol | 4.1.99.1 | WP_008598185.1 | -
Tryptophan synthase (indole) | Indole + L-Serine → H2O + L-Tryptophan | cytosol | 4.2.1.20 | WP_008596334.1 | -
Tryptophan synthase (indoleglycerol phosphate) | C'-(3-Indolyl)-glycerol 3-phosphate → Glyceraldehyde 3-phosphate + Indole | cytosol | 4.2.1.20 | WP_008596331.1 | -
Phenylalanine transaminase | 2-Oxoglutarate + L-Phenylalanine ⇌ L-Glutamate + Phenylpyruvate | cytosol | 2.6.1.9 | WP_008594874.1 or WP_008595207.1 or WP_008595929.1 or WP_008596021.1 or WP_008597894.1 or WP_008598121.1 or WP_008598209.1 or WP_008598868.1 or WP_040677612.1 | -
Tyrosine transaminase | 2-Oxoglutarate + L-Tyrosine ⇌ 3-(4-Hydroxyphenyl)pyruvate + L-Glutamate | cytosol | 2.6.1.1, 2.6.1.5, 2.6.1.57 | WP_008594874.1 or WP_008595929.1 or WP_008597894.1 or WP_008598121.1 or WP_040677612.1 | -
Chorismate mutase | Chorismate → Prephenate | cytosol | 5.4.99.5 | WP_008596532.1 | -
Prephenate dehydrogenase | NAD+ + Prephenate → 3-(4-Hydroxyphenyl)pyruvate + CO2 + NADH | cytosol | 1.3.1.12 | WP_008596251.1 or WP_008596532.1 or WP_008598120.1 | -
Prephenate dehydratase | H+ + Prephenate → CO2 + H2O + Phenylpyruvate | cytosol | 4.2.1.91 | WP_008596167.1 | -

Genes: WP_008597515.1, WP_008598558.1, WP_008596532.1, WP_008595379.1, WP_008598022.1, WP_008598911.1, WP_008597507.1, WP_008598737.1, WP_008597516.1, WP_008594874.1, WP_008595207.1, WP_008595929.1, WP_008596021.1, WP_008597894.1, WP_008598121.1, WP_008598209.1, WP_008598868.1, WP_040677612.1, WP_008596251.1, WP_008598120.1, WP_008596167.1, WP_008596335.1, WP_008596494.1, WP_008598909.1, WP_008598185.1, WP_008596331.1, WP_008596334.1

Subsystem: Tyrosine, Tryptophan, and Phenylalanine Metabolism